# RNA processing > organelle machinery

Organism: Zea mays
Source: MapMan bin assignment (MapMan store resource 537)

RNA processing > organelle machinery > pre-RNA splicing (62):
LOC100191386, LOC100383040, LOC100194294, LOC100281887, LOC100501766, grmzm5g836994, LOC100284661, LOC103630687, LOC103638756, LOC732768, LOC103632023, LOC100126359, LOC103627701, LOC103629684, LOC100276080, LOC100383260, LOC103654790, LOC100281604, LOC100194271, LOC542118, LOC100283286, LOC100125654, grmzm5g851769, Zm00001d037260, LOC103650492,
Zm00001d031526, LOC103635902, LOC100272285, LOC100382871, LOC100273089, LOC100126360, LOC103642614, LOC541870, LOC100280454, LOC103627548, Zm00001d033742, Zm00001d004317, LOC100279410, LOC732779, LOC100277821, LOC103649696, LOC100279262, matK, LOC100277147, q6r9f2, LOC109942742, LOC100382076, LOC541812, LOC100276440, LOC100383403,
LOC107521954, LOC100276961, LOC103636169, RH3B, LOC100281387, LOC103631821, LOC100277394, LOC103631773, LOC100193526, LOC100383512, LOC109939195, LOC103626368

RNA processing > organelle machinery > RNA modification (70):
- LOC100191146 (uncharacterized LOC100191146)
- LOC100191295 (Glycine-rich RNA-binding protein 3 mitochondrial)
- LOC100191417 (Pentatricopeptide repeat-containing protein)
- LOC100191499 (Pentatricopeptide repeat-containing protein chloroplastic)
- LOC100192474 (Multiple organellar RNA editing factor 2 chloroplastic)
- LOC100192515 (tRNA methyltransferase)
- LOC100272746 (uncharacterized LOC100272746)
- LOC100273872 (Zinc finger protein VAR3 chloroplastic)
- LOC100276543 (uncharacterized LOC100276543)
- LOC100280005 (uncharacterized LOC100280005)
- LOC100280409 (uncharacterized LOC100280409)
- LOC100281211 (DNA-binding protein)
- LOC100281801 (uncharacterized LOC100281801)
- LOC100281840 (fructose-2,6-bisphosphatase)
- LOC100282986 (DAG protein)
- LOC100283042 (uncharacterized LOC100283042)
- LOC100283778 (uncharacterized LOC100283778)
- LOC100283837 (uncharacterized LOC100283837)
- LOC100283838 (DAG protein)
- LOC100284207 (glycine-rich RNA-binding protein 7)
- LOC100284554 (selenium-binding protein-like)
- LOC100284899 (DAG protein)
- LOC100286015 (DAG protein)
- LOC100304360 (pentatricopeptide repeat (PPR) superfamily protein)
- LOC100381568 (pentatricopeptide repeat (PPR) superfamily protein)
- LOC100381589 (Ran BP2/NZF zinc finger-like superfamily protein)
- LOC100381772 (Pentatricopeptide repeat-containing protein chloroplastic)
- LOC100382576 (uncharacterized LOC100382576)
- LOC100501514 (uncharacterized LOC100501514)
- LOC101202727 (uncharacterized LOC101202727)
- LOC103625830 (pentatricopeptide repeat-containing protein At4g21300)
- LOC103626239 (pentatricopeptide repeat-containing protein At2g22410, mitochondrial)
- LOC103628968 (pentatricopeptide repeat-containing protein At1g19720)
- LOC103630172 (pentatricopeptide repeat-containing protein At3g49170, chloroplastic)
- LOC103630373 (pentatricopeptide repeat-containing protein At4g14050, mitochondrial)
- LOC103630763 (pentatricopeptide repeat-containing protein At1g15510, chloroplastic)
- LOC103631696 (pentatricopeptide repeat-containing protein At5g08305)
- LOC103632127 (pentatricopeptide repeat-containing protein At1g80270, mitochondrial)
- LOC103633371 (pentatricopeptide repeat-containing protein At1g25360)
- LOC103633546 (Pentatricopeptide repeat-containing protein mitochondrial)
- LOC103636058 (pentatricopeptide repeat-containing protein At5g55740, chloroplastic)
- LOC103637767 (pentatricopeptide repeat-containing protein)
- LOC103637971 (pentatricopeptide repeat-containing protein At4g30700)
- LOC103638369 (tRNA(adenine(34)) deaminase, chloroplastic)
- LOC103640719 (pentatricopeptide repeat-containing protein)
- LOC103641662 (protein disulfide isomerase-like 1-2)
- LOC103641674 (putative pentatricopeptide repeat-containing protein At5g08490)
- LOC103642143 (Pentatricopeptide repeat-containing protein mitochondrial)
- LOC103642486 (pentatricopeptide repeat-containing protein DOT4, chloroplastic)
- LOC103647935 (pentatricopeptide repeat-containing protein At3g18020)
- LOC103648228 (pentatricopeptide repeat-containing protein At1g59720, chloroplastic/mitochondrial)
- LOC103649619 (putative pentatricopeptide repeat-containing protein At1g17630)
- LOC103650031 (pentatricopeptide repeat-containing protein At1g80270, mitochondrial)
- LOC103651068 (putative pentatricopeptide repeat-containing protein At3g11460, mitochondrial)
- LOC103651081 (zinc finger protein VAR3, chloroplastic)
- LOC103651234 (pentatricopeptide repeat-containing protein At4g32450, mitochondrial)
- LOC103651544 (putative pentatricopeptide repeat-containing protein At5g09950)
- LOC103651615 (pentatricopeptide repeat-containing protein At1g10910, chloroplastic)
- LOC103654223 (pentatricopeptide repeat-containing protein, chloroplastic-like)
- LOC103654647 (pentatricopeptide repeat-containing protein At3g13880)
- LOC112163627 (uncharacterized LOC112163627)
- LOC114574132 (uncharacterized LOC114574132)
- LOC114680592 (uncharacterized LOC114680592)
- Zm00001d002421
- Zm00001d003047
- Zm00001d007518
- Zm00001d025656
- Zm00001d029764
- Zm00001d030208
- Zm00001d044825

RNA processing > organelle machinery > RNA homeostasis (33):
LOC103642854, Zm00001d051455, LOC100193292, LOC100272318, Zm00001d031872, LOC103643360, LOC100274547, LOC100273919, Zm00001d014483, LOC100191381, LOC732792, LOC103654858, LOC103626744, LOC103643177, LOC542277, LOC103646293, LOC100281348, PPR10, LOC103632122, LOC100279772, LOC103631988, LOC100282806, Zm00001d028901, LOC103633383, LOC103654637,
LOC100193118, LOC100282223, LOC100381976, LOC100191483, LOC100285364, LOC103630659, LOC103641124, LOC103651307

Identifier: 16.6
Parent bin: RNA processing
Child terms with annotated genes: RNA processing > organelle machinery > pre-RNA splicing (62); RNA processing > organelle machinery > RNA modification (70); RNA processing > organelle machinery > RNA homeostasis (33)
